Pathway: Mismatch repair - Aricia agestis (brown argus)
KEGG pathway aage03430
Organism: Aricia agestis (brown argus) (Eukaryotes > Animals > Insects > Lepidoptera)
The steps and any description are KEGG's general ones. This genome's genes are matched to them by orthology.
Class: Genetic Information Processing > Replication and repair

DNA mismatch repair (MMR) is a highly conserved biological pathway that plays a key role in maintaining genomic stability. MMR corrects DNA mismatches generated during DNA replication, thereby preventing mutations from becoming permanent in dividing cells. MMR also suppresses homologous recombination and was recently shown to play a role in DNA damage signaling. Defects in MMR are associated with genome-wide instability, predisposition to certain types of cancer including HNPCC, resistance to certain chemotherapeutic agents, and abnormalities in meiosis and sterility in mammalian systems. The Escherichia coli MMR pathway has been extensively studied and is well characterized. In E. coli, the mismatch-activated MutS-MutL-ATP complex licenses MutH to incise the nearest unmethylated GATC sequence. UvrD and an exonuclease generate a gap. This gap is filled by pol III and DNA ligase. The GATC sites are then methylated by Dam. Several human MMR proteins have been identified based on their homology to E. coli MMR proteins. These include human homologs of MutS and MutL. Although E. coli MutS and MutL proteins are homodimers, human MutS and MutL homologs are heterodimers. The role of hemimethylated dGATC sites as a signal for strand discrimination is not conserved from E. coli to human. Human MMR is presumed to be nick-directed in vivo, and is thought to discriminate daughter and template strands using a strand-specific nick.

## Genes
mtSSB (121728586): single-stranded DNA-binding protein, mitochondrial [K03111]
Pms2 (121739284): mismatch repair endonuclease PMS2 [K10858]
Mlh1 (121737702): DNA mismatch repair protein Mlh1 [K08734]
Msh6 (121735890): probable DNA mismatch repair protein Msh6 isoform X1 [K08737]
spel1 (121733924): LOW QUALITY PROTEIN: DNA mismatch repair protein Msh2-like [K08735]
Gnf1 (121729743): replication factor C subunit 1 [K10754]
RfC4 (121726210): replication factor C subunit 2 [K10755]
121729858: replication factor C subunit 4 [K10755]
RfC3 (121733454): replication factor C subunit 5 isoform X1 [K10756]
RfC38 (121733823): replication factor C subunit 3 [K10756]
Pcna (121731081): proliferating cell nuclear antigen [K04802]
tos (121738978): exonuclease 1 [K10746; EC 3.1.-.-]
RpA-70 (121733162): replication protein A 70 kDa DNA-binding subunit [K07466]
RPA2 (121732941): replication protein A 32 kDa subunit [K10739]
PolD1 (121732132): DNA polymerase delta catalytic subunit [K02327; EC 2.7.7.7]
PolD2 (121739242): DNA polymerase delta subunit 2 [K02328]
121725521: DNA polymerase delta subunit 3-like [K03504]
DNAlig1 (121728006): DNA ligase 1 [K10747; EC 6.5.1.1, 6.5.1.6, 6.5.1.7]
